Fatty acid synthesis in Pediococcus acidilactici ERR2221294
Subsystem of AGORA2 Pediococcus acidilactici ERR2221294, a genome-scale metabolic model of Pediococcus acidilactici ERR2221294, version 2.01. It holds 91 reactions and 6 genes.
Reactions are grouped by the subsystem they have in other AGORA2 strains.

reaction | equation | compartment | EC | gene rule | PMID
3OAS2M3: 2-methylpropionyl-ACPmalonyl-[acyl-carrier-protein] C-acyltransferase (decarboxylating) | 2-methylpropionyl-ACP,isobutyryl-ACP + H+ + Malonyl-[acyl-carrier protein] -> 4-methyl-3-oxo-pentanoyl-ACP + acyl carrier protein + CO2 | cytoplasm | 2.3.1.41 | (ERR2221294.contigs.RAST.CDS.382 or ERR2221294.contigs.RAST.CDS.1719) and ERR2221294.contigs.RAST.CDS.1715 | -
3OAR4M5: 4-methyl-3-oxo-pentanoyl-ACPNADP+ oxidoreductase | 4-methyl-3-oxo-pentanoyl-ACP + H+ + NADPH <-> 4-methyl-3-hydroxy-pentanoyl-ACP + NADP+ | cytoplasm | 1.1.1.100 | ERR2221294.contigs.RAST.CDS.1716 or ERR2221294.contigs.RAST.CDS.1661 | -
3OAS3M4: 3-methylbutanoyl-ACPmalonyl-[acyl-carrier-protein] C-acyltransferase (decarboxylating) | 3-methylbutanoyl-ACP,isovaleryl-ACP + H+ + Malonyl-[acyl-carrier protein] -> 5-methyl-3-oxo-hexanoyl-ACP + acyl carrier protein + CO2 | cytoplasm | 2.3.1.41 | ERR2221294.contigs.RAST.CDS.1715 and (ERR2221294.contigs.RAST.CDS.382 or ERR2221294.contigs.RAST.CDS.1719) | -
3OAR5M6: 5-methyl-3-oxo-hexanoyl-ACPNADP+ oxidoreductase | 5-methyl-3-oxo-hexanoyl-ACP + H+ + NADPH <-> 5-methyl-3-hydroxy-hexanoyl-ACP + NADP+ | cytoplasm | 1.1.1.100 | ERR2221294.contigs.RAST.CDS.1716 or ERR2221294.contigs.RAST.CDS.1661 | -
3HAD5M6: 5-methyl-3-hydroxy-hexanoyl-ACP hydro-lyase | 5-methyl-3-hydroxy-hexanoyl-ACP -> 5-methyl-trans-hex-2-enoyl-ACP + H2O | cytoplasm | 4.2.1.59 | - | -
EAR5M6x: 5-methyl-trans-hex-2-enoyl-ACPNAD+ oxidoreductase (A-specific) | 5-methyl-trans-hex-2-enoyl-ACP + H+ + NADH -> 5-methyl-hexanoyl-ACP + NAD+ | cytoplasm | 1.3.1.9 | ERR2221294.contigs.RAST.CDS.1709 | -
3OAS5M6: 5-methyl-hexanoyl-ACPmalonyl-[acyl-carrier-protein] C-acyltransferase (decarboxylating) | 5-methyl-hexanoyl-ACP + H+ + Malonyl-[acyl-carrier protein] -> 7-methyl-3-oxo-octanoyl-ACP + acyl carrier protein + CO2 | cytoplasm | 2.3.1.41 | (ERR2221294.contigs.RAST.CDS.1719 or ERR2221294.contigs.RAST.CDS.382) and ERR2221294.contigs.RAST.CDS.1715 | -
3OAR7M8: 7-methyl-3-oxo-octanoyl-ACPNADP+ oxidoreductase | 7-methyl-3-oxo-octanoyl-ACP + H+ + NADPH <-> 7-methyl-3-hydroxy-octanoyl-ACP + NADP+ | cytoplasm | 1.1.1.100 | ERR2221294.contigs.RAST.CDS.1661 or ERR2221294.contigs.RAST.CDS.1716 | -
3HAD7M8: 7-methyl-3-hydroxy-octanoyl-ACP hydro-lyase | 7-methyl-3-hydroxy-octanoyl-ACP -> 7-methyl-trans-oct-2-enoyl-ACP + H2O | cytoplasm | 4.2.1.59 | - | -
EAR7M8x: 7-methyl-trans-oct-2-enoyl-ACPNAD+ oxidoreductase (A-specific) | 7-methyl-trans-oct-2-enoyl-ACP + H+ + NADH -> 7-methyl-octanoyl-ACP + NAD+ | cytoplasm | 1.3.1.9 | ERR2221294.contigs.RAST.CDS.1709 | -
3OAS7M8: 7-methyl-octanoyl-ACPmalonyl-[acyl-carrier-protein] C-acyltransferase (decarboxylating) | 7-methyl-octanoyl-ACP + H+ + Malonyl-[acyl-carrier protein] -> 9-methyl-3-oxo-decanoyl-ACP + acyl carrier protein + CO2 | cytoplasm | 2.3.1.41 | ERR2221294.contigs.RAST.CDS.1715 and (ERR2221294.contigs.RAST.CDS.1719 or ERR2221294.contigs.RAST.CDS.382) | -
3OAR9M10: 9-methyl-3-oxo-decanoyl-ACPNADP+ oxidoreductase | 9-methyl-3-oxo-decanoyl-ACP + H+ + NADPH <-> 9-methyl-3-hydroxy-decanoyl-ACP + NADP+ | cytoplasm | 1.1.1.100 | ERR2221294.contigs.RAST.CDS.1661 or ERR2221294.contigs.RAST.CDS.1716 | -
3HAD9M10: 9-methyl-3-hydroxy-decanoyl-ACP hydro-lyase | 9-methyl-3-hydroxy-decanoyl-ACP -> 9-methyl-trans-dec-2-enoyl-ACP + H2O | cytoplasm | 4.2.1.59 | - | -
EAR9M10x: 9-methyl-trans-dec-2-enoyl-ACPNAD+ oxidoreductase (A-specific) | 9-methyl-trans-dec-2-enoyl-ACP + H+ + NADH -> 9-methyl-decanoyl-ACP + NAD+ | cytoplasm | 1.3.1.9 | ERR2221294.contigs.RAST.CDS.1709 | -
3OAS9M10: 9-methyl-decanoyl-ACPmalonyl-[acyl-carrier-protein] C-acyltransferase (decarboxylating) | 9-methyl-decanoyl-ACP + H+ + Malonyl-[acyl-carrier protein] -> 11-methyl-3-oxo-dodecanoyl-ACP + acyl carrier protein + CO2 | cytoplasm | 2.3.1.41 | ERR2221294.contigs.RAST.CDS.1715 and (ERR2221294.contigs.RAST.CDS.382 or ERR2221294.contigs.RAST.CDS.1719) | -
3OAR11M12: 11-methyl-3-oxo-dodecanoyl-ACPNADP+ oxidoreductase | 11-methyl-3-oxo-dodecanoyl-ACP + H+ + NADPH <-> 11-methyl-3-hydroxy-dodecanoyl-ACP + NADP+ | cytoplasm | 1.1.1.100 | ERR2221294.contigs.RAST.CDS.1716 or ERR2221294.contigs.RAST.CDS.1661 | -
3HAD11M12: 11-methyl-3-hydroxy-dodecanoyl-ACP hydro-lyase | 11-methyl-3-hydroxy-dodecanoyl-ACP -> 11-methyl-trans-dodec-2-enoyl-ACP + H2O | cytoplasm | 4.2.1.59 | - | -
EAR11M12x: 11-methyl-trans-dodec-2-enoyl-ACPNAD+ oxidoreductase (A-specific) | 11-methyl-trans-dodec-2-enoyl-ACP + H+ + NADH -> 11-methyl-dodecanoyl-ACP + NAD+ | cytoplasm | 1.3.1.9 | ERR2221294.contigs.RAST.CDS.1709 | -
3OAS11M12: 11-methyl-dodecanoyl-ACPmalonyl-[acyl-carrier-protein] C-acyltransferase (decarboxylating) | 11-methyl-dodecanoyl-ACP + H+ + Malonyl-[acyl-carrier protein] -> 13-methyl-3-oxo-tetra-decanoyl-ACP + acyl carrier protein + CO2 | cytoplasm | 2.3.1.41 | ERR2221294.contigs.RAST.CDS.1715 and (ERR2221294.contigs.RAST.CDS.382 or ERR2221294.contigs.RAST.CDS.1719) | -
3OAR13M14: 13-methyl-3-oxo-tetra-decanoyl-ACPNADP+ oxidoreductase | 13-methyl-3-oxo-tetra-decanoyl-ACP + H+ + NADPH <-> 13-methyl-3-hydroxy-tetra-decanoyl-ACP + NADP+ | cytoplasm | 1.1.1.100 | ERR2221294.contigs.RAST.CDS.1661 or ERR2221294.contigs.RAST.CDS.1716 | -
3HAD13M14: 13-methyl-3-hydroxy-tetra-decanoyl-ACP hydro-lyase | 13-methyl-3-hydroxy-tetra-decanoyl-ACP -> 13-methyl-trans-tetra-dec-2-enoyl-ACP + H2O | cytoplasm | 4.2.1.59 | - | -
EAR13M14x: 13-methyl-trans-tetra-dec-2-enoyl-ACPNAD+ oxidoreductase (A-specific) | 13-methyl-trans-tetra-dec-2-enoyl-ACP + H+ + NADH -> 13-methyl-tetra-decanoyl-ACP + NAD+ | cytoplasm | 1.3.1.9 | ERR2221294.contigs.RAST.CDS.1709 | -
3OAS13M14: 13-methyl-tetra-decanoyl-ACPmalonyl-[acyl-carrier-protein] C-acyltransferase (decarboxylating) | 13-methyl-tetra-decanoyl-ACP + H+ + Malonyl-[acyl-carrier protein] -> 15-methyl-3-oxo-hexa-decanoyl-ACP + acyl carrier protein + CO2 | cytoplasm | 2.3.1.41 | ERR2221294.contigs.RAST.CDS.1715 and (ERR2221294.contigs.RAST.CDS.382 or ERR2221294.contigs.RAST.CDS.1719) | -
3OAR15M16: 15-methyl-3-oxo-hexa-decanoyl-ACPNADP+ oxidoreductase | 15-methyl-3-oxo-hexa-decanoyl-ACP + H+ + NADPH <-> 15-methyl-3-hydroxy-hexa-decanoyl-ACP + NADP+ | cytoplasm | 1.1.1.100 | ERR2221294.contigs.RAST.CDS.1716 or ERR2221294.contigs.RAST.CDS.1661 | -
3HAD15M16: 15-methyl-3-hydroxy-hexa-decanoyl-ACP hydro-lyase | 15-methyl-3-hydroxy-hexa-decanoyl-ACP -> 15-methyl-trans-hexa-dec-2-enoyl-ACP + H2O | cytoplasm | 4.2.1.59 | - | -
EAR15M16x: 15-methyl-trans-hexa-dec-2-enoyl-ACPNAD+ oxidoreductase (A-specific) | 15-methyl-trans-hexa-dec-2-enoyl-ACP + H+ + NADH -> 15-methyl-hexa-decanoyl-ACP + NAD+ | cytoplasm | 1.3.1.9 | ERR2221294.contigs.RAST.CDS.1709 | -
3OAS4M3O6: 4-methyl-3-oxo-hexanoyl-ACPmalonyl-[acyl-carrier-protein] C-acyltransferase (decarboxylating) | 2-methylbutanoyl-ACP,2-methylbutyryl-ACP + H+ + Malonyl-[acyl-carrier protein] -> 4-methyl-3-oxo-hexanoyl-ACP + acyl carrier protein + CO2 | cytoplasm | 2.3.1.41 | ERR2221294.contigs.RAST.CDS.1715 and (ERR2221294.contigs.RAST.CDS.1719 or ERR2221294.contigs.RAST.CDS.382) | -
3OAR4M6: 4-methyl-3-oxo-hexanoyl-ACPNADP+ oxidoreductase | 4-methyl-3-oxo-hexanoyl-ACP + H+ + NADPH <-> 4-methyl-3-hydroxy-hexanoyl-ACP + NADP+ | cytoplasm | 1.1.1.100 | ERR2221294.contigs.RAST.CDS.1716 or ERR2221294.contigs.RAST.CDS.1661 | -
3HAD4M6: 4-methyl-3-hydroxy-hexanoyl-ACP hydro-lyase | 4-methyl-3-hydroxy-hexanoyl-ACP -> 4-methyl-trans-hex-2-enoyl-ACP + H2O | cytoplasm | 4.2.1.59 | - | -
EAR4M6x: 4-methyl-trans-hex-2-enoyl-ACPNAD+ oxidoreductase (A-specific) | 4-methyl-trans-hex-2-enoyl-ACP + H+ + NADH -> 4-methyl-hexanoyl-ACP + NAD+ | cytoplasm | 1.3.1.9 | ERR2221294.contigs.RAST.CDS.1709 | -
3OAS4M6: 4-methyl-hexanoyl-ACPmalonyl-[acyl-carrier-protein] C-acyltransferase (decarboxylating) | 4-methyl-hexanoyl-ACP + H+ + Malonyl-[acyl-carrier protein] -> 6-methyl-3-oxo-octanoyl-ACP + acyl carrier protein + CO2 | cytoplasm | 2.3.1.41 | (ERR2221294.contigs.RAST.CDS.382 or ERR2221294.contigs.RAST.CDS.1719) and ERR2221294.contigs.RAST.CDS.1715 | -
3OAR6M8: 6-methyl-3-oxo-octanoyl-ACPNADP+ oxidoreductase | 6-methyl-3-oxo-octanoyl-ACP + H+ + NADPH <-> 6-methyl-3-hydroxy-octanoyl-ACP + NADP+ | cytoplasm | 1.1.1.100 | ERR2221294.contigs.RAST.CDS.1716 or ERR2221294.contigs.RAST.CDS.1661 | -
3HAD6M8: 6-methyl-3-hydroxy-octanoyl-ACP hydro-lyase | 6-methyl-3-hydroxy-octanoyl-ACP -> 6-methyl-trans-oct-2-enoyl-ACP + H2O | cytoplasm | 4.2.1.59 | - | -
EAR6M8x: 6-methyl-trans-oct-2-enoyl-ACPNAD+ oxidoreductase (A-specific) | 6-methyl-trans-oct-2-enoyl-ACP + H+ + NADH -> 6-methyl-octanoyl-ACP + NAD+ | cytoplasm | 1.3.1.9 | ERR2221294.contigs.RAST.CDS.1709 | -
3OAS6M8: 6-methyl-octanoyl-ACPmalonyl-[acyl-carrier-protein] C-acyltransferase (decarboxylating) | 6-methyl-octanoyl-ACP + H+ + Malonyl-[acyl-carrier protein] -> 8-methyl-3-oxo-decanoyl-ACP + acyl carrier protein + CO2 | cytoplasm | 2.3.1.41 | ERR2221294.contigs.RAST.CDS.1715 and (ERR2221294.contigs.RAST.CDS.1719 or ERR2221294.contigs.RAST.CDS.382) | -
3OAR8M10: 8-methyl-3-oxo-decanoyl-ACPNADP+ oxidoreductase | 8-methyl-3-oxo-decanoyl-ACP + H+ + NADPH <-> 8-methyl-3-hydroxy-decanoyl-ACP + NADP+ | cytoplasm | 1.1.1.100 | ERR2221294.contigs.RAST.CDS.1661 or ERR2221294.contigs.RAST.CDS.1716 | -
3HAD8M10: 8-methyl-3-hydroxy-decanoyl-ACP hydro-lyase | 8-methyl-3-hydroxy-decanoyl-ACP -> 8-methyl-trans-dec-2-enoyl-ACP + H2O | cytoplasm | 4.2.1.59 | - | -
EAR8M10x: 8-methyl-trans-dec-2-enoyl-ACPNAD+ oxidoreductase (A-specific) | 8-methyl-trans-dec-2-enoyl-ACP + H+ + NADH -> 8-methyl-decanoyl-ACP + NAD+ | cytoplasm | 1.3.1.9 | ERR2221294.contigs.RAST.CDS.1709 | -
3OAS8M10: 8-methyl-decanoyl-ACPmalonyl-[acyl-carrier-protein] C-acyltransferase (decarboxylating) | 8-methyl-decanoyl-ACP + H+ + Malonyl-[acyl-carrier protein] -> 10-methyl-3-oxo-dodecanoyl-ACP + acyl carrier protein + CO2 | cytoplasm | 2.3.1.41 | ERR2221294.contigs.RAST.CDS.1715 and (ERR2221294.contigs.RAST.CDS.1719 or ERR2221294.contigs.RAST.CDS.382) | -
3OAR10M12: 10-methyl-3-oxo-dodecanoyl-ACPNADP+ oxidoreductase | 10-methyl-3-oxo-dodecanoyl-ACP + H+ + NADPH <-> 10-methyl-3-hydroxy-dodecanoyl-ACP + NADP+ | cytoplasm | 1.1.1.100 | ERR2221294.contigs.RAST.CDS.1716 or ERR2221294.contigs.RAST.CDS.1661 | -
3HAD10M12: 10-methyl-3-hydroxy-dodecanoyl-ACP hydro-lyase | 10-methyl-3-hydroxy-dodecanoyl-ACP -> 10-methyl-trans-dodec-2-enoyl-ACP + H2O | cytoplasm | 4.2.1.59 | - | -
EAR10M12x: 10-methyl-trans-dodec-2-enoyl-ACPNAD+ oxidoreductase (A-specific) | 10-methyl-trans-dodec-2-enoyl-ACP + H+ + NADH -> 10-methyl-dodecanoyl-ACP + NAD+ | cytoplasm | 1.3.1.9 | ERR2221294.contigs.RAST.CDS.1709 | -
3OAS10M12: 10-methyl-dodecanoyl-ACPmalonyl-[acyl-carrier-protein] C-acyltransferase (decarboxylating) | 10-methyl-dodecanoyl-ACP + H+ + Malonyl-[acyl-carrier protein] -> 12-methyl-3-oxo-tetra-decanoyl-ACP + acyl carrier protein + CO2 | cytoplasm | 2.3.1.41 | (ERR2221294.contigs.RAST.CDS.1719 or ERR2221294.contigs.RAST.CDS.382) and ERR2221294.contigs.RAST.CDS.1715 | -
3OAR12M14: 12-methyl-3-oxo-tetra-decanoyl-ACPNADP+ oxidoreductase | 12-methyl-3-oxo-tetra-decanoyl-ACP + H+ + NADPH <-> 12-methyl-3-hydroxy-tetra-decanoyl-ACP + NADP+ | cytoplasm | 1.1.1.100 | ERR2221294.contigs.RAST.CDS.1661 or ERR2221294.contigs.RAST.CDS.1716 | -
3HAD12M14: 12-methyl-3-hydroxy-tetra-decanoyl-ACP hydro-lyase | 12-methyl-3-hydroxy-tetra-decanoyl-ACP -> 12-methyl-trans-tetra-dec-2-enoyl-ACP + H2O | cytoplasm | 4.2.1.59 | - | -
EAR12M14x: 12-methyl-trans-tetra-dec-2-enoyl-ACPNAD+ oxidoreductase (A-specific) | 12-methyl-trans-tetra-dec-2-enoyl-ACP + H+ + NADH -> 12-methyl-tetra-decanoyl-ACP + NAD+ | cytoplasm | 1.3.1.9 | ERR2221294.contigs.RAST.CDS.1709 | -
3OAS12M14: 12-methyl-tetra-decanoyl-ACPmalonyl-[acyl-carrier-protein] C-acyltransferase (decarboxylating) | 12-methyl-tetra-decanoyl-ACP + H+ + Malonyl-[acyl-carrier protein] -> 14-methyl-3-oxo-hexa-decanoyl-ACP + acyl carrier protein + CO2 | cytoplasm | 2.3.1.41 | ERR2221294.contigs.RAST.CDS.1715 and (ERR2221294.contigs.RAST.CDS.382 or ERR2221294.contigs.RAST.CDS.1719) | -
3OAR14M16: 14-methyl-3-oxo-hexa-decanoyl-ACPNADP+ oxidoreductase | 14-methyl-3-oxo-hexa-decanoyl-ACP + H+ + NADPH <-> 14-methyl-3-hydroxy-hexa-decanoyl-ACP + NADP+ | cytoplasm | 1.1.1.100 | ERR2221294.contigs.RAST.CDS.1661 or ERR2221294.contigs.RAST.CDS.1716 | -
3HAD14M16: 14-methyl-3-hydroxy-hexa-decanoyl-ACP hydro-lyase | 14-methyl-3-hydroxy-hexa-decanoyl-ACP -> 14-methyl-trans-hexa-dec-2-enoyl-ACP + H2O | cytoplasm | 4.2.1.59 | - | -
EAR14M16x: 14-methyl-trans-hexa-dec-2-enoyl-ACPNAD+ oxidoreductase (A-specific) | 14-methyl-trans-hexa-dec-2-enoyl-ACP + H+ + NADH -> 14-methyl-hexa-decanoyl-ACP + NAD+ | cytoplasm | 1.3.1.9 | ERR2221294.contigs.RAST.CDS.1709 | -
EAR100x: enoyl-[acyl-carrier-protein] reductase (NADH) (n-C10:0) | H+ + NADH + trans-Dec-2-enoyl-[acyl-carrier protein] -> Decanoyl-ACP (n-C10:0ACP) + NAD+ | cytoplasm | 1.3.1.9 | ERR2221294.contigs.RAST.CDS.1709 | -
3OAS120: 3-oxoacyl-[acyl-carrier-protein] synthase (n-C12:0) | Decanoyl-ACP (n-C10:0ACP) + H+ + Malonyl-[acyl-carrier protein] -> 3-Oxododecanoyl-[acyl-carrier protein] + acyl carrier protein + CO2 | cytoplasm | 2.3.1.41 | (ERR2221294.contigs.RAST.CDS.1719 or ERR2221294.contigs.RAST.CDS.382) and ERR2221294.contigs.RAST.CDS.1715 | -
3OAR120: 3-oxoacyl-[acyl-carrier-protein] reductase (n-C12:0) | 3-Oxododecanoyl-[acyl-carrier protein] + H+ + NADPH <-> (R)-3-Hydroxydodecanoyl-[acyl-carrier protein] + NADP+ | cytoplasm | 1.1.1.100 | ERR2221294.contigs.RAST.CDS.1716 or ERR2221294.contigs.RAST.CDS.1661 | -
EAR10M11x: 10-methyl-trans-undec-2-enoyl-ACPNAD+ oxidoreductase (A-specific) | 10-methyl-trans-undec-2-enoyl-ACP + H+ + NADH -> 10-methyl-undecanoyl-ACP + NAD+ | cytoplasm | 1.3.1.9 | ERR2221294.contigs.RAST.CDS.1709 | -
3OAS10M11: 10-methyl-undecanoyl-ACPmalonyl-[acyl-carrier-protein] C-acyltransferase (decarboxylating) | 10-methyl-undecanoyl-ACP + H+ + Malonyl-[acyl-carrier protein] -> 12-methyl-3-oxo-tridecanoyl-ACP + acyl carrier protein + CO2 | cytoplasm | 2.3.1.41 | (ERR2221294.contigs.RAST.CDS.1719 or ERR2221294.contigs.RAST.CDS.382) and ERR2221294.contigs.RAST.CDS.1715 | -
3OAR12M13: 12-methyl-3-oxo-tridecanoyl-ACPNADP+ oxidoreductase | 12-methyl-3-oxo-tridecanoyl-ACP + H+ + NADPH <-> 12-methyl-3-hydroxy-tridecanoyl-ACP + NADP+ | cytoplasm | 1.1.1.100 | ERR2221294.contigs.RAST.CDS.1661 or ERR2221294.contigs.RAST.CDS.1716 | -
EAR120x: enoyl-[acyl-carrier-protein] reductase (NADH) (n-C12:0) | H+ + NADH + trans-Dodec-2-enoyl-[acyl-carrier protein] -> Dodecanoyl-ACP (n-C12:0ACP) + NAD+ | cytoplasm | 1.3.1.9 | ERR2221294.contigs.RAST.CDS.1709 | -
3OAS140: 3-oxoacyl-[acyl-carrier-protein] synthase (n-C14:0) | Dodecanoyl-ACP (n-C12:0ACP) + H+ + Malonyl-[acyl-carrier protein] -> 3-Oxotetradecanoyl-[acyl-carrier protein] + acyl carrier protein + CO2 | cytoplasm | 2.3.1.41 | (ERR2221294.contigs.RAST.CDS.1719 or ERR2221294.contigs.RAST.CDS.382) and ERR2221294.contigs.RAST.CDS.1715 | -
3OAR140: 3-oxoacyl-[acyl-carrier-protein] reductase (n-C14:0) | 3-Oxotetradecanoyl-[acyl-carrier protein] + H+ + NADPH <-> (R)-3-Hydroxytetradecanoyl-[acyl-carrier protein] + NADP+ | cytoplasm | 1.1.1.100 | ERR2221294.contigs.RAST.CDS.1661 or ERR2221294.contigs.RAST.CDS.1716 | -
EAR12M13x: 12-methyl-trans-tridec-2-enoyl-ACPNAD+ oxidoreductase (A-specific) | 12-methyl-trans-tridec-2-enoyl-ACP + H+ + NADH -> 12-methyl-tridecanoyl-ACP + NAD+ | cytoplasm | 1.3.1.9 | ERR2221294.contigs.RAST.CDS.1709 | -
3OAS12M13: 12-methyl-tridecanoyl-ACPmalonyl-[acyl-carrier-protein] C-acyltransferase (decarboxylating) | 12-methyl-tridecanoyl-ACP + H+ + Malonyl-[acyl-carrier protein] -> 14-methyl-3-oxo-pentadecanoyl-ACP + acyl carrier protein + CO2 | cytoplasm | 2.3.1.41 | (ERR2221294.contigs.RAST.CDS.382 or ERR2221294.contigs.RAST.CDS.1719) and ERR2221294.contigs.RAST.CDS.1715 | -
3OAR14M15: 14-methyl-3-oxo-pentadecanoyl-ACPNADP+ oxidoreductase | 14-methyl-3-oxo-pentadecanoyl-ACP + H+ + NADPH <-> 14-methyl-3-hydroxy-pentadecanoyl-ACP + NADP+ | cytoplasm | 1.1.1.100 | ERR2221294.contigs.RAST.CDS.1716 or ERR2221294.contigs.RAST.CDS.1661 | -
EAR140x: enoyl-[acyl-carrier-protein] reductase (NADH) (n-C14:0) | H+ + NADH + trans-Tetradec-2-enoyl-[acyl-carrier protein] -> Myristoyl-ACP (n-C14:0ACP) + NAD+ | cytoplasm | 1.3.1.9 | ERR2221294.contigs.RAST.CDS.1709 | -
3OAS160: 3-oxoacyl-[acyl-carrier-protein] synthase (n-C16:0) | H+ + Malonyl-[acyl-carrier protein] + Myristoyl-ACP (n-C14:0ACP) -> 3-Oxohexadecanoyl-[acyl-carrier protein] + acyl carrier protein + CO2 | cytoplasm | 2.3.1.41 | (ERR2221294.contigs.RAST.CDS.382 or ERR2221294.contigs.RAST.CDS.1719) and ERR2221294.contigs.RAST.CDS.1715 | -
3OAR160: 3-oxoacyl-[acyl-carrier-protein] reductase (n-C16:0) | 3-Oxohexadecanoyl-[acyl-carrier protein] + H+ + NADPH <-> R-3-hydroxypalmitoyl-[acyl-carrier protein] + NADP+ | cytoplasm | 1.1.1.100 | ERR2221294.contigs.RAST.CDS.1716 or ERR2221294.contigs.RAST.CDS.1661 | -
EAR14M15x: 14-methyl-trans-pentadec-2-enoyl-ACPNAD+ oxidoreductase (A-specific) | 14-methyl-trans-pentadec-2-enoyl-ACP + H+ + NADH -> 14-methyl-pentadecanoyl-ACP + NAD+ | cytoplasm | 1.3.1.9 | ERR2221294.contigs.RAST.CDS.1709 | -
EAR160x: enoyl-[acyl-carrier-protein] reductase (NADH) (n-C16:0) | H+ + NADH + trans-Hexadec-2-enoyl-[acyl-carrier protein] -> NAD+ + Palmitoyl-ACP (n-C16:0ACP) | cytoplasm | 1.3.1.9 | ERR2221294.contigs.RAST.CDS.1709 | -
3OAS180: 3-oxoacyl-[acyl-carrier-protein] synthase (n-C18:0) | H+ + Malonyl-[acyl-carrier protein] + Palmitoyl-ACP (n-C16:0ACP) -> 3-Oxooctadecanoyl-[acyl-carrier protein] + acyl carrier protein + CO2 | cytoplasm | 2.3.1.41 | ERR2221294.contigs.RAST.CDS.1715 and (ERR2221294.contigs.RAST.CDS.382 or ERR2221294.contigs.RAST.CDS.1719) | -
3OAR180: 3-oxoacyl-[acyl-carrier-protein] reductase (n-C18:0) | 3-Oxooctadecanoyl-[acyl-carrier protein] + H+ + NADPH <-> (R)-3-Hydroxyoctadecanoyl-[acyl-carrier protein] + NADP+ | cytoplasm | 1.1.1.100 | ERR2221294.contigs.RAST.CDS.1716 or ERR2221294.contigs.RAST.CDS.1661 | -
EAR180x: enoyl-[acyl-carrier-protein] reductase (NADH) (n-C18:0) | H+ + NADH + trans-octadec-2-enoyl-[acyl-carrier protein] -> NAD+ + Octadecanoyl-ACP (n-C18:0ACP) | cytoplasm | 1.3.1.9 | ERR2221294.contigs.RAST.CDS.1709 | -
EAR40x: enoyl-[acyl-carrier-protein] reductase (NADH) (n-C4:0) | But-2-enoyl-[acyl-carrier protein] + H+ + NADH -> Butyryl-ACP (n-C4:0ACP) + NAD+ | cytoplasm | 1.3.1.9 | ERR2221294.contigs.RAST.CDS.1709 | -
3OAS60: 3-oxoacyl-[acyl-carrier-protein] synthase (n-C6:0) | Butyryl-ACP (n-C4:0ACP) + H+ + Malonyl-[acyl-carrier protein] -> 3-Oxohexanoyl-[acyl-carrier protein] + acyl carrier protein + CO2 | cytoplasm | 2.3.1.41 | (ERR2221294.contigs.RAST.CDS.382 or ERR2221294.contigs.RAST.CDS.1719) and ERR2221294.contigs.RAST.CDS.1715 | -
3OAR60: 3-oxoacyl-[acyl-carrier-protein] reductase (n-C6:0) | 3-Oxohexanoyl-[acyl-carrier protein] + H+ + NADPH <-> (R)-3-Hydroxyhexanoyl-[acyl-carrier protein] + NADP+ | cytoplasm | 1.1.1.100 | ERR2221294.contigs.RAST.CDS.1716 or ERR2221294.contigs.RAST.CDS.1661 | -
EAR4M5x: 4-methyl-trans-pent-2-enoyl-ACPNAD+ oxidoreductase (A-specific) | 4-methyl-trans-pent-2-enoyl-ACP + H+ + NADH -> 4-methyl-pentanoyl-ACP + NAD+ | cytoplasm | 1.3.1.9 | ERR2221294.contigs.RAST.CDS.1709 | -
3OAS4M5: 4-methyl-pentanoyl-ACPmalonyl-[acyl-carrier-protein] C-acyltransferase (decarboxylating) | 4-methyl-pentanoyl-ACP + H+ + Malonyl-[acyl-carrier protein] -> 6-methyl-3-oxo-heptanoyl-ACP + acyl carrier protein + CO2 | cytoplasm | 2.3.1.41 | ERR2221294.contigs.RAST.CDS.1715 and (ERR2221294.contigs.RAST.CDS.1719 or ERR2221294.contigs.RAST.CDS.382) | -
3OAR6M7: 6-methyl-3-oxo-heptanoyl-ACPNADP+ oxidoreductase | 6-methyl-3-oxo-heptanoyl-ACP + H+ + NADPH <-> 6-methyl-3-hydroxy-heptanoyl-ACP + NADP+ | cytoplasm | 1.1.1.100 | ERR2221294.contigs.RAST.CDS.1661 or ERR2221294.contigs.RAST.CDS.1716 | -
EAR60x: enoyl-[acyl-carrier-protein] reductase (NADH) (n-C6:0) | H+ + NADH + trans-Hex-2-enoyl-[acyl-carrier protein] -> Hexanoyl-ACP (n-C6:0ACP) + NAD+ | cytoplasm | 1.3.1.9 | ERR2221294.contigs.RAST.CDS.1709 | -
3OAS80: 3-oxoacyl-[acyl-carrier-protein] synthase (n-C8:0) | H+ + Hexanoyl-ACP (n-C6:0ACP) + Malonyl-[acyl-carrier protein] -> 3-Oxooctanoyl-[acyl-carrier protein] + acyl carrier protein + CO2 | cytoplasm | 2.3.1.41 | ERR2221294.contigs.RAST.CDS.1715 and (ERR2221294.contigs.RAST.CDS.382 or ERR2221294.contigs.RAST.CDS.1719) | -
3OAR80: 3-oxoacyl-[acyl-carrier-protein] reductase (n-C8:0) | 3-Oxooctanoyl-[acyl-carrier protein] + H+ + NADPH <-> (R)-3-Hydroxyoctanoyl-[acyl-carrier protein] + NADP+ | cytoplasm | 1.1.1.100 | ERR2221294.contigs.RAST.CDS.1716 or ERR2221294.contigs.RAST.CDS.1661 | -
EAR6M7x: 6-methyl-trans-hept-2-enoyl-ACPNAD+ oxidoreductase (A-specific) | 6-methyl-trans-hept-2-enoyl-ACP + H+ + NADH -> 6-methyl-heptanoyl-ACP + NAD+ | cytoplasm | 1.3.1.9 | ERR2221294.contigs.RAST.CDS.1709 | -
3OAS6M7: 6-methyl-heptanoyl-ACPmalonyl-[acyl-carrier-protein] C-acyltransferase (decarboxylating) | 6-methyl-heptanoyl-ACP + H+ + Malonyl-[acyl-carrier protein] -> 8-methyl-3-oxo-nonanoyl-ACP + acyl carrier protein + CO2 | cytoplasm | 2.3.1.41 | (ERR2221294.contigs.RAST.CDS.382 or ERR2221294.contigs.RAST.CDS.1719) and ERR2221294.contigs.RAST.CDS.1715 | -
3OAR8M9: 8-methyl-3-oxo-nonanoyl-ACPNADP+ oxidoreductase | 8-methyl-3-oxo-nonanoyl-ACP + H+ + NADPH <-> 8-methyl-3-hydroxy-nonanoyl-ACP + NADP+ | cytoplasm | 1.1.1.100 | ERR2221294.contigs.RAST.CDS.1716 or ERR2221294.contigs.RAST.CDS.1661 | -
EAR80x: enoyl-[acyl-carrier-protein] reductase (NADH) (n-C8:0) | H+ + NADH + trans-Oct-2-enoyl-[acyl-carrier protein] -> NAD+ + Octanoyl-ACP (n-C8:0ACP) | cytoplasm | 1.3.1.9 | ERR2221294.contigs.RAST.CDS.1709 | -
3OAS100: 3-oxoacyl-[acyl-carrier-protein] synthase (n-C10:0) | H+ + Malonyl-[acyl-carrier protein] + Octanoyl-ACP (n-C8:0ACP) -> 3-Oxodecanoyl-[acyl-carrier protein] + acyl carrier protein + CO2 | cytoplasm | 2.3.1.41 | (ERR2221294.contigs.RAST.CDS.1719 or ERR2221294.contigs.RAST.CDS.382) and ERR2221294.contigs.RAST.CDS.1715 | -
3OAR100: 3-oxoacyl-[acyl-carrier-protein] reductase (n-C10:0) | 3-Oxodecanoyl-[acyl-carrier protein] + H+ + NADPH <-> (R)-3-Hydroxydecanoyl-[acyl-carrier protein] + NADP+ | cytoplasm | 1.1.1.100 | ERR2221294.contigs.RAST.CDS.1661 or ERR2221294.contigs.RAST.CDS.1716 | -
EAR8M9x: 8-methyl-trans-non-2-enoyl-ACPNAD+ oxidoreductase (A-specific) | 8-methyl-trans-non-2-enoyl-ACP + H+ + NADH -> 8-methyl-nonanoyl-ACP + NAD+ | cytoplasm | 1.3.1.9 | ERR2221294.contigs.RAST.CDS.1709 | -
3OAS8M9: 8-methyl-nonanoyl-ACPmalonyl-[acyl-carrier-protein] C-acyltransferase (decarboxylating) | 8-methyl-nonanoyl-ACP + H+ + Malonyl-[acyl-carrier protein] -> 10-methyl-3-oxo-undecanoyl-ACP + acyl carrier protein + CO2 | cytoplasm | 2.3.1.41 | ERR2221294.contigs.RAST.CDS.1715 and (ERR2221294.contigs.RAST.CDS.1719 or ERR2221294.contigs.RAST.CDS.382) | -
3OAR10M11: 10-methyl-3-oxo-undecanoyl-ACPNADP+ oxidoreductase | 10-methyl-3-oxo-undecanoyl-ACP + H+ + NADPH <-> 10-methyl-3-hydroxy-undecanoyl-ACP + NADP+ | cytoplasm | 1.1.1.100 | ERR2221294.contigs.RAST.CDS.1716 or ERR2221294.contigs.RAST.CDS.1661 | -
KAS14: beta-ketoacyl-ACP synthase | Acetyl-ACP + H+ + Malonyl-[acyl-carrier protein] -> acyl carrier protein + Acetoacetyl-ACP + CO2 | cytoplasm | 2.3.1.41 | ERR2221294.contigs.RAST.CDS.1715 and (ERR2221294.contigs.RAST.CDS.1719 or ERR2221294.contigs.RAST.CDS.382) | -
3OAR40: 3-oxoacyl-[acyl-carrier-protein] reductase (n-C4:0) | Acetoacetyl-ACP + H+ + NADPH <-> (3R)-3-Hydroxyacyl-[acyl-carrier protein] + NADP+ | cytoplasm | 1.1.1.100 | ERR2221294.contigs.RAST.CDS.1716 or ERR2221294.contigs.RAST.CDS.1661 | -
C180SN: Fatty acid biosynthesis (n-C18:0) | Acetoacetyl-ACP + 23 H+ + 7 Malonyl-[acyl-carrier protein] + 16 NADPH -> 7 acyl carrier protein + 7 CO2 + 8 H2O + 16 NADP+ + Octadecanoyl-ACP (n-C18:0ACP) | cytoplasm | - | - | -